A KEGG organism pathway
Organism: Drosophila yakuba (Eukaryotes > Animals > Insects > Diptera)
Projected from a reference pathway through KEGG orthologs, so not all of it need apply to this organism.

[Genes]
Dyak_HP1C (Dyak_GE10331): heterochromatin protein 1C [K11586]
Dyak_GE10548: uncharacterized protein [K10695; EC 2.3.2.27]
Dyak_GE11251: uncharacterized protein [K09667; EC 2.4.1.255]
Dyak_GE11447: uncharacterized protein [K03115]
Dyak_GE11566: uncharacterized protein [K03094]
Dyak_GE11895: uncharacterized protein [K14963]
Dyak_GE11897: uncharacterized protein, isoform C [K26269]
Dyak_GE11924: uncharacterized protein, isoform A [K11485]
Dyak_GE12102: uncharacterized protein [K03115]
Dyak_GE12526: uncharacterized protein, isoform A [K04683]
Dyak_GE13219: uncharacterized protein [K11479; EC 2.7.11.1]
Dyak_GE13404: uncharacterized protein [K11459]
Dyak_GE13476: uncharacterized protein [K03094]
Dyak_GE13594: uncharacterized protein, isoform A [K11471]
Dyak_GE14012: uncharacterized protein [K11468]
Dyak_GE14091: uncharacterized protein [K08588; EC 3.4.19.12]
Dyak_GE14485: uncharacterized protein, isoform D [K09201]
Dyak_GE14548: uncharacterized protein, isoform B [K14966]
Dyak_GE15271: uncharacterized protein [K11805]
Dyak_GE15438: uncharacterized protein, isoform B [K04498; EC 2.3.1.48]
Dyak_GE15667: uncharacterized protein, isoform F [K03115]
Dyak_GE15759: uncharacterized protein [K14827]
Dyak_GE16263: uncharacterized protein [K14963]
Dyak_GE16403: uncharacterized protein [K11844; EC 3.4.19.12]
Dyak_skpA (Dyak_GE16631): skpA [K03094]
Dyak_GE16726: uncharacterized protein, isoform B [K11838; EC 3.4.19.12]
Dyak_GE16977: uncharacterized protein [K11456]
Dyak_GE18559: uncharacterized protein [K11462]
Dyak_GE19060: uncharacterized protein, isoform D [K17452]
Dyak_GE19864: uncharacterized protein [K11488]
Dyak_GE20234: uncharacterized protein [K09404]
Dyak_GE20265: uncharacterized protein, isoform A [K11430; EC 2.1.1.356]
Dyak_GE20679: uncharacterized protein, isoform A [K06689; EC 2.3.2.23]
Dyak_GE20846: uncharacterized protein [K11478]
Dyak_GE21239: uncharacterized protein [K09201]
Dyak_Rpd3 (Dyak_GE21462): Rpd3 [K06067; EC 3.5.1.98]
Dyak_GE22454: uncharacterized protein, isoform A [K11463]
Dyak_GE22514: uncharacterized protein [K04453]
Dyak_GE22918: uncharacterized protein [K04453]
Dyak_GE23912: uncharacterized protein [K23219]
Dyak_GE24278: uncharacterized protein, isoform B [K10752]
Dyak_GE24755: uncharacterized protein [K11461]
Dyak_GE25927: uncharacterized protein, isoform A [K10276; EC 1.14.11.27]
Dyak_eff (Dyak_GE26430): eff [K06689; EC 2.3.2.23]
Dyak_GE27419: uncharacterized protein [K11463]
Dyak_GE28233: uncharacterized protein [K03094]
Dyak_GE28486: uncharacterized protein [K11462]
Dyak_GE28646: uncharacterized protein [K03094]

This pathway is Polycomb repressive complex - Drosophila yakuba.
KEGG pathway dya03083
Class: Genetic Information Processing > Chromosome
